MapMan bin: Vesicle trafficking > post-Golgi trafficking > clathrin coated vesicle (CCV) machinery > CCV accessory factor activities > regulatory protein (MTV1)
Species: Zoysia japonica ssp. nagirizaki
Database: MapMan bin assignment (PLAZA 5.0)
Identifier: 22.3.1.8.3
Parent bin: Vesicle trafficking > post-Golgi trafficking > clathrin coated vesicle (CCV) machinery > CCV accessory factor activities

Genes assigned to this bin (2):
- Zjn_sc00026.1.g00320.1.sm.mkhc
- Zjn_sc00043.1.g04760.1.am.mkhc
